One subsystem of KBase model GCF_001281385.1, a genome-scale metabolic model of Candidatus Pseudothioglobus singularis PS1: 18 reactions and 18 genes.
The model file names no subsystems; reactions are grouped by the subsystem or pathway that their identifiers have in BiGG, VMH, KEGG or MetaCyc, so a group may be only a fragment of its pathway.

- ATP + Shikimate ⇌ ADP + H+ + 3-phosphoshikimate in the cytosol. ATP:shikimate 3-phosphotransferase (EC 2.7.1.71), encoded by W908_RS04940. KEGG R02412.
- Phosphoenolpyruvate + 3-phosphoshikimate ⇌ Phosphate + 5-O--1-Carboxyvinyl-3-phosphoshikimate in the cytosol. Phosphoenolpyruvate:3-phosphoshikimate 5-O-(1-carboxyvinyl)-transferase (EC 2.5.1.19), encoded by W908_RS04590. KEGG R03460.
- 5-O--1-Carboxyvinyl-3-phosphoshikimate → Phosphate + Chorismate in the cytosol. 5-O-(1-Carboxyvinyl)-3-phosphoshikimate phosphate-lyase (chorismate-forming) (EC 4.2.3.5), encoded by W908_RS03370. KEGG R01714.
- L-Glutamine + Chorismate → Pyruvate + L-Glutamate + H+ + Anthranilate in the cytosol. Chorismate pyruvate-lyase (amino-accepting) (EC 4.1.3.27), encoded by W908_RS02270 and W908_RS07250. KEGG R00986.
- Anthranilate + PRPP → PPi + H+ + N-5-phosphoribosyl-anthranilate in the cytosol. N-(5-Phospho-D-ribosyl)anthranilate:pyrophosphate phosphoribosyl-transferase (EC 2.4.2.18), encoded by W908_RS00785. KEGG R01073.
- N-5-phosphoribosyl-anthranilate ⇌ 1-(2-carboxyphenylamino)-1-deoxyribulose 5-phosphate in the cytosol. N-(5-Phospho-beta-D-ribosyl)anthranilate ketol-isomerase (EC 5.3.1.24), encoded by W908_RS00340. KEGG R03509.
- H+ + 1-(2-carboxyphenylamino)-1-deoxyribulose 5-phosphate → H2O + CO2 + Indoleglycerol phosphate in the cytosol. 1-(2-Carboxyphenylamino)-1-deoxy-D-ribulose-5-phosphate carboxy-lyase(cyclizing) (EC 4.1.1.48), encoded by W908_RS06585. KEGG R03508.
- Indoleglycerol phosphate ⇌ Glyceraldehyde3-phosphate + indol in the cytosol. (1S,2R)-1-C-(indol-3-yl)glycerol 3-phosphate D-glyceraldehyde-3-phosphate-lyase (EC 4.1.2.8, 4.2.1.20), encoded by W908_RS00345 and W908_RS07810. KEGG R02340.
- L-Serine + indol → H2O + L-Tryptophan in the cytosol. L-serine hydro-lyase (adding indole; L-tryptophan-forming) (EC 4.2.1.122, 4.2.1.20), encoded by W908_RS00345 and W908_RS07810. KEGG R00674.
- NH3 + Chorismate → H2O + Pyruvate + H+ + Anthranilate in the cytosol. chorismate pyruvate-lyase (amino-accepting; anthranilate-forming) (EC 4.1.3.27), encoded by W908_RS02270 and W908_RS07250. KEGG R00985.
- Chorismate → Prephenate in the cytosol. Chorismate pyruvatemutase (EC 5.4.99.5), no gene assigned. KEGG R01715.
- H+ + Prephenate → H2O + CO2 + Phenylpyruvate in the cytosol. prephenate hydro-lyase (decarboxylating; phenylpyruvate-forming) (EC 4.2.1.51, 4.2.1.91), encoded by W908_RS04605. KEGG R01373.
- Oxaloacetate + Pretyrosine ⇌ L-Aspartate + Prephenate in the cytosol. L-arogenate:2-oxoglutarate aminotransferase (EC 2.6.1.57, 2.6.1.78), encoded by W908_RS04600. KEGG R01731.
- NADP + Shikimate ⇌ NADPH + H+ + 3-Dehydroshikimate in the cytosol. Shikimate:NADP+ 3-oxidoreductase (EC 1.1.1.25, 1.1.1.282), encoded by W908_RS03490. KEGG R02413.
- H2O + Phosphoenolpyruvate + D-Erythrose4-phosphate → Phosphate + DAHP in the cytosol. Phosphoenolpyruvate:D-erythrose-4-phosphate C-(1-carboxyvinyl)transferase (phosphate hydrolysing, 2-carboxy-2-oxoethyl-forming) (EC 2.5.1.54, 4.1.2.15), encoded by W908_RS06490 and W908_RS01035. KEGG R01826.
- DAHP → Phosphate + 5-Dehydroquinate in the cytosol. 2-Dehydro-3-deoxy-D-arabino-heptonate 7-phosphate phosphate-lyase (cyclyzing) (EC 4.2.3.4), encoded by W908_RS06220. KEGG R03083.
- 5-Dehydroquinate → H2O + 3-Dehydroshikimate in the cytosol. 3-Dehydroquinate hydro-lyase (EC 4.2.1.10), encoded by W908_RS07595 and W908_RS07590. KEGG R03084.
- NADP + Pretyrosine → NADPH + CO2 + L-Tyrosine in the cytosol. L-arogenate:NADP+ oxidoreductase (EC 1.3.1.78, 1.3.1.79), no gene assigned. KEGG R00733.

Genes: W908_RS00345, W908_RS07810, W908_RS04940, W908_RS06220, W908_RS02270, W908_RS07250, W908_RS03490, W908_RS04605, W908_RS03370, W908_RS04600, W908_RS00340, W908_RS00785, W908_RS04590, W908_RS07595, W908_RS07590, W908_RS06490, W908_RS01035, W908_RS06585

Subsystem: Phenylalanine, tyrosine and tryptophan biosynthesis